Organism: Mus musculus (translated from human by orthology)

Regulation collected from pathway and interaction resources:
Binding partners, no direction known: Ca8 [HPRD, SPIKE; PMID 16169070]; Mdfi [HPRD, IntAct, SPIKE; PMID 16189514, 19060904, 16713569]; Rtn4 [HINT, HPRD, SPIKE; PMID 35271311, 16189514]

Target: Lrch4
Identifier: Q921G6
Protein name: Leucine-rich repeat and calponin homology domain-containing protein 4